Pathway: Terpenoid backbone biosynthesis - Pseudoxanthomonas daejeonensis
KEGG pathway pdd00900
Organism: Pseudoxanthomonas daejeonensis (Prokaryotes > Bacteria > other Gammaproteobacteria > Pseudoxanthomonas)
The steps and any description are KEGG's general ones. This genome's genes are matched to them by orthology.
Only part of this genome's gene assignments is listed here.
Class: Metabolism > Metabolism of terpenoids and polyketides

Terpenoids, also known as isoprenoids, are a large class of natural products consisting of isoprene (C5) units. There are two biosynthetic pathways, the mevalonate pathway and the non-mevalonate pathway or the MEP/DOXP pathway, for the terpenoid building blocks: isopentenyl diphosphate (IPP) and dimethylallyl diphosphate (DMAPP). The action of prenyltransferases then generates higher-order building blocks: geranyl diphosphate (GPP), farsenyl diphosphate (FPP), and geranylgeranyl diphosphate (GGPP), which are the precursors of monoterpenoids (C10), sesquiterpenoids (C15), and diterpenoids (C20), respectively. Condensation of these building blocks gives rise to the precursors of sterols (C30) and carotenoids (C40). The MEP/DOXP pathway is absent in higher animals and fungi, but in green plants the MEP/DOXP and mevalonate pathways co-exist in separate cellular compartments. The MEP/DOXP pathway, operating in the plastids, is responsible for the formation of essential oil monoterpenes and linalyl acetate, some sesquiterpenes, diterpenes, and carotenoids and phytol. The mevalonate pathway, operating in the cytosol, gives rise to triterpenes, sterols, and most sesquiterpenes.

C5 isoprenoid biosynthesis, non-mevalonate pathway (module M00096, partly present):
1) D-Glyceraldehyde 3-phosphate + Pyruvate <=> 1-Deoxy-D-xylulose 5-phosphate. Pyruvate + D-Glyceraldehyde 3-phosphate <=> 1-Deoxy-D-xylulose 5-phosphate + CO2 (R05636, EC 2.2.1.7). Catalysed by 1-deoxy-D-xylulose-5-phosphate synthase: dxs (MNQ95_12430).
2) 1-Deoxy-D-xylulose 5-phosphate => 2-C-Methyl-D-erythritol 4-phosphate. 2-C-Methyl-D-erythritol 4-phosphate + NADP+ <=> 1-Deoxy-D-xylulose 5-phosphate + NADPH + H+ (R05688, EC 1.1.1.267). Catalysed by 1-deoxy-D-xylulose-5-phosphate reductoisomerase: MNQ95_11320.
3) 2-C-Methyl-D-erythritol 4-phosphate => 4-(Cytidine 5'-diphospho)-2-C-methyl-D-erythritol. 2-C-Methyl-D-erythritol 4-phosphate + CTP <=> 4-(Cytidine 5'-diphospho)-2-C-methyl-D-erythritol + Diphosphate (R05633, EC 2.7.7.60). Catalysed by 2-C-methyl-D-erythritol 4-phosphate cytidylyltransferase: ispD (MNQ95_11295).
4) 4-(Cytidine 5'-diphospho)-2-C-methyl-D-erythritol => 2-Phospho-4-(cytidine 5'-diphospho)-2-C-methyl-D-erythritol. 4-(Cytidine 5'-diphospho)-2-C-methyl-D-erythritol + ATP <=> 2-Phospho-4-(cytidine 5'-diphospho)-2-C-methyl-D-erythritol + ADP (R05634, EC 2.7.1.148). Catalysed by 4-diphosphocytidyl-2-C-methyl-D-erythritol kinase: ispE (MNQ95_02705).
5) 2-Phospho-4-(cytidine 5'-diphospho)-2-C-methyl-D-erythritol => 2-C-Methyl-D-erythritol 2,4-cyclodiphosphate. 2-Phospho-4-(cytidine 5'-diphospho)-2-C-methyl-D-erythritol <=> 2-C-Methyl-D-erythritol 2,4-cyclodiphosphate + CMP (R05637, EC 4.6.1.12). Catalysed by 2-C-methyl-D-erythritol 2,4-cyclodiphosphate synthase: ispF (MNQ95_11300).
6) 2-C-Methyl-D-erythritol 2,4-cyclodiphosphate => 1-Hydroxy-2-methyl-2-butenyl 4-diphosphate. 2-C-Methyl-D-erythritol 2,4-cyclodiphosphate + 2 Reduced ferredoxin <=> 1-Hydroxy-2-methyl-2-butenyl 4-diphosphate + H2O + 2 Oxidized ferredoxin (R08689, EC 1.17.7.1). Catalysed by (E)-4-hydroxy-3-methylbut-2-enyl-diphosphate synthase: ispG (MNQ95_15345). Alternatively: 1-Hydroxy-2-methyl-2-butenyl 4-diphosphate + H2O + Oxidized flavodoxin <=> 2-C-Methyl-D-erythritol 2,4-cyclodiphosphate + Reduced flavodoxin (R10859, EC 1.17.7.3). Catalysed by (E)-4-hydroxy-3-methylbut-2-enyl-diphosphate synthase: ispG.
7) 1-Hydroxy-2-methyl-2-butenyl 4-diphosphate => Isopentenyl diphosphate. 1-Hydroxy-2-methyl-2-butenyl 4-diphosphate + 2 Reduced ferredoxin + 2 H+ <=> Isopentenyl diphosphate + 2 Oxidized ferredoxin + H2O (R05884, EC 1.17.7.4). Catalysed by 4-hydroxy-3-methylbut-2-en-1-yl diphosphate reductase: ispH (MNQ95_11635).
8) Isopentenyl diphosphate <=> Dimethylallyl diphosphate. Reaction R01123.

C10-C20 isoprenoid biosynthesis, bacteria (module M00364, partly present):
1) Dimethylallyl diphosphate + Isopentenyl diphosphate => Geranyl diphosphate. Dimethylallyl diphosphate + Isopentenyl diphosphate <=> Diphosphate + Geranyl diphosphate (R01658, EC 2.5.1.1). Catalysed by farnesyl diphosphate synthase: MNQ95_02045.
2) Geranyl diphosphate + Isopentenyl diphosphate => trans,trans-Farnesyl diphosphate. Geranyl diphosphate + Isopentenyl diphosphate <=> Diphosphate + trans,trans-Farnesyl diphosphate (R02003, EC 2.5.1.10). Catalysed by farnesyl diphosphate synthase: MNQ95_02045.
3) trans,trans-Farnesyl diphosphate + Isopentenyl diphosphate => Geranylgeranyl diphosphate. Reaction R02061.

Further reactions:
* Acetyl-CoA <=> Acetoacetyl-CoA. 2 Acetyl-CoA <=> CoA + Acetoacetyl-CoA (R00238, EC 2.3.1.9). Catalysed by acetyl-CoA C-acetyltransferase: MNQ95_06045, MNQ95_13835.
* 1-Hydroxy-2-methyl-2-butenyl 4-diphosphate => Dimethylallyl diphosphate. Dimethylallyl diphosphate + 2 Oxidized ferredoxin + H2O <=> 1-Hydroxy-2-methyl-2-butenyl 4-diphosphate + 2 Reduced ferredoxin + 2 H+ (R08210, EC 1.17.7.4). Catalysed by 4-hydroxy-3-methylbut-2-en-1-yl diphosphate reductase: ispH.
* trans,trans-Farnesyl diphosphate => di-trans,poly-cis-Undecaprenyl diphosphate. trans,trans-Farnesyl diphosphate + 8 Isopentenyl diphosphate <=> di-trans,poly-cis-Undecaprenyl diphosphate + 8 Diphosphate (R06447, EC 2.5.1.31). Catalysed by undecaprenyl diphosphate synthase: uppS (MNQ95_11330).
* trans,trans-Farnesyl diphosphate => all-trans-Octaprenyl diphosphate. trans,trans-Farnesyl diphosphate + 5 Isopentenyl diphosphate <=> all-trans-Octaprenyl diphosphate + 5 Diphosphate (R09248, EC 2.5.1.90). Catalysed by octaprenyl-diphosphate synthase: MNQ95_10960.
